Amino Acid Metabolism in Thermogemmatispora carboxidivorans PM5
Subsystem of EMBL GEMs Thermogemmatispora carboxidivorans PM5, a genome-scale metabolic model of Thermogemmatispora carboxidivorans PM5. It holds 3 reactions and 6 genes.
The model file names no subsystems; reactions are grouped by the subsystem or pathway that their identifiers have in BiGG, VMH, KEGG or MetaCyc, so a group may be only a fragment of its pathway.

- ATP + Coenzyme A + 4-Hydroxyphenylacetate → AMP + Diphosphate + 4 Hydroxyphenylacetyl CoA C29H42N7O18P3S in the cytosol. Phenylacetate-CoA ligase (hydroxyphenylacetate) (EC 6.2.1.-), encoded by WP_052888309.1 or WP_052889193.1.
- Glyceraldehyde 3-phosphate + L-Glutamine + Alpha-D-Ribose 5-phosphate → L-Glutamate + H+ + 3 H2O + Phosphate + Pyridoxal 5'-phosphate in the cytosol. Pyridoxal-5-phosphate synthase, encoded by WP_052891177.1 and WP_052891178.1.
- N2-Acetyl-L-ornithine + L-Glutamate ⇌ N-Acetyl-L-glutamate + Ornithine in the cytosol. Ornithine transacetylase (EC 2.3.1.35), encoded by WP_052888454.1 or WP_052891573.1.

Genes: WP_052888454.1, WP_052891573.1, WP_052888309.1, WP_052889193.1, WP_052891177.1, WP_052891178.1